Lipid IV(A) biosynthesis in Populus trichocarpa

Class: Glycolipid biosynthesis. Proteins placed by automatic annotation (unreviewed entries).

Sub-pathway: lipid IV(A) from (3R)-3-hydroxytetradecanoyl-[acyl-carrier-protein] and UDP-N-acetyl-alpha-D-glucosamine
Step 2 of 6: UDP-3-O-acyl-N-acetylglucosamine deacetylase (EC 3.5.1.108). Genes: POPTR_010G106400 (B9HW14)
  a UDP-3-O-[(3R)-3-hydroxyacyl]-N-acetyl-alpha-D-glucosamine + H2O = a UDP-3-O-[(3R)-3-hydroxyacyl]-alpha-D-glucosamine + acetate [RHEA:67816]

Not placed at a step:
Other members. Genes: POPTR_001G418800 (A0A2K2CC50)
